Spermidine biosynthesis in Defluviitoga tunisiensis

Class: Amine and polyamine biosynthesis. Proteins placed by automatic annotation (unreviewed entries).

Sub-pathway: spermidine from putrescine
Step 1 of 1: spermidine synthase (EC 2.5.1.16). Genes: speE1 (DTL3_1587, A0A0C7NLV8), speE3 (DTL3_1591, A0A0C7P3J7)
  S-adenosyl 3-(methylsulfanyl)propylamine + putrescine = S-methyl-5'-thioadenosine + spermidine + H(+) [RHEA:12721]
